# Protein translocation > mitochondrion > outer mitochondrion membrane TOM translocation system > component OM64

Organism: Cenchrus purpureus
Source: MapMan bin assignment (PLAZA 5.0)

Genes assigned to this bin (1):
- GWHGAORA025319

Identifier: 23.2.1.7
Parent bin: Protein translocation > mitochondrion > outer mitochondrion membrane TOM translocation system
